Organism: Atractosteus spatula. Proteins placed by automatic annotation (unreviewed entries).

Member: carnitine O-palmitoyltransferase (EC 2.3.1.21). Genes: Cpt1a_1 (GTO95_0009746, A0A8J7NU29), Cpt1a_0 (GTO95_0015357, A0A8J7TFK8)
  (R)-carnitine + hexadecanoyl-CoA = O-hexadecanoyl-(R)-carnitine + CoA [RHEA:12661]
Member: carnitine O-palmitoyltransferase (EC 2.3.1.21); carnitine O-octanoyltransferase (EC 2.3.1.137). Genes: Cpt2 (GTO95_0004250, A0A8J7NRU0)
  (R)-carnitine + hexadecanoyl-CoA = O-hexadecanoyl-(R)-carnitine + CoA [RHEA:12661]
  octanoyl-CoA + (R)-carnitine = O-octanoyl-(R)-carnitine + CoA [RHEA:17177]
  4,8-dimethylnonanoyl-CoA + (R)-carnitine = O-4,8-dimethylnonanoyl-(R)-carnitine + CoA [RHEA:44860]
  (R)-carnitine + (9Z)-octadecenoyl-CoA = O-(9Z)-octadecenoyl-(R)-carnitine + CoA [RHEA:44856]
  tetradecanoyl-CoA + (R)-carnitine = O-tetradecanoyl-(R)-carnitine + CoA [RHEA:44832]
  eicosanoyl-CoA + (R)-carnitine = O-eicosanoyl-(R)-carnitine + CoA [RHEA:44844]
  (9Z)-tetradecenoyl-CoA + (R)-carnitine = O-(9Z)-tetradecenoyl-(R)-carnitine + CoA [RHEA:44848]
  (5Z)-tetradecenoyl-CoA + (R)-carnitine = O-(5Z)-tetradecenoyl-(R)-carnitine + CoA [RHEA:44852]
  decanoyl-CoA + (R)-carnitine = O-decanoyl-(R)-carnitine + CoA [RHEA:44828]
  (R)-carnitine + octadecanoyl-CoA = O-octadecanoyl-(R)-carnitine + CoA [RHEA:44840]
  dodecanoyl-CoA + (R)-carnitine = O-dodecanoyl-R-carnitine + CoA [RHEA:40279]
Member: enoyl-CoA hydratase (EC 4.2.1.17); long-chain-3-hydroxyacyl-CoA dehydrogenase (EC 1.1.1.211). Genes: Hadha (GTO95_0018492, A0A8J7T6S2)
  a (3S)-3-hydroxyacyl-CoA = a (2E)-enoyl-CoA + H2O [RHEA:16105]
  a 4-saturated-(3S)-3-hydroxyacyl-CoA = a (3E)-enoyl-CoA + H2O [RHEA:20724]
  (3S)-hydroxyhexadecanoyl-CoA + NAD(+) = 3-oxohexadecanoyl-CoA + NADH + H(+) [RHEA:31159]
  (3S)-hydroxydecanoyl-CoA + NAD(+) = 3-oxodecanoyl-CoA + NADH + H(+) [RHEA:31187]
  (3S)-hydroxyoctanoyl-CoA + NAD(+) = 3-oxooctanoyl-CoA + NADH + H(+) [RHEA:31195]
  (3S)-hydroxyhexadecanoyl-CoA = (2E)-hexadecenoyl-CoA + H2O [RHEA:31163]
  (3S)-hydroxytetradecanoyl-CoA + NAD(+) = 3-oxotetradecanoyl-CoA + NADH + H(+) [RHEA:31167]
  (3S)-3-hydroxydodecanoyl-CoA = (2E)-dodecenoyl-CoA + H2O [RHEA:31075]
  (3S)-3-hydroxydodecanoyl-CoA + NAD(+) = 3-oxododecanoyl-CoA + NADH + H(+) [RHEA:31179]
  (3S)-hydroxyoctanoyl-CoA = (2E)-octenoyl-CoA + H2O [RHEA:31199]
  1'-[1,2-di-(9Z,12Z-octadecadienoyl)-sn-glycero-3-phospho]-3'-[1-(9Z,12Z-octadecadienoyl)-sn-glycero-3-phospho]-glycerol + (9Z,12Z)-octadecadienoyl-CoA = 1',3'-bis-[1,2-di-(9Z,12Z-octadecadienoyl)-sn-glycero-3-phospho]-glycerol + CoA [RHEA:43672]
  a long-chain (3S)-3-hydroxy fatty acyl-CoA + NAD(+) = a long-chain 3-oxo-fatty acyl-CoA + NADH + H(+) [RHEA:52656]
  1'-[1,2-di-(9Z,12Z-octadecadienoyl)-sn-glycero-3-phospho]-3'-[1-(9Z,12Z-octadecadienoyl)-sn-glycero-3-phospho]-glycerol + hexadecanoyl-CoA = 1'-[1,2-di-(9Z,12Z-octadecadienoyl)-sn-glycero-3-phospho]-3'-[1-(9Z,12Z-octadecadienoyl)-2-hexadecanoyl-sn-glycero-3-phospho]-glycerol + CoA [RHEA:43680]
  1'-[1,2-di-(9Z,12Z-octadecadienoyl)-sn-glycero-3-phospho]-3'-[1-(9Z,12Z-octadecadienoyl)-sn-glycero-3-phospho]-glycerol + (9Z)-octadecenoyl-CoA = 1'-[1,2-di-(9Z,12Z-octadecadienoyl)-sn-glycero-3-phospho]-3'-[1-(9Z,12Z-octadecadienoyl)-2-(9Z-octadecenoyl)-sn-glycero-3-phospho]-glycerol + CoA [RHEA:43676]
Member: carnitine O-octanoyltransferase (EC 2.3.1.137). Genes: Nmt2 (GTO95_0008706, A0A8J7NM22)
  octanoyl-CoA + (R)-carnitine = O-octanoyl-(R)-carnitine + CoA [RHEA:17177]
  4,8-dimethylnonanoyl-CoA + (R)-carnitine = O-4,8-dimethylnonanoyl-(R)-carnitine + CoA [RHEA:44860]
Member: 3-hydroxyacyl-CoA dehydrogenase (EC 1.1.1.35); enoyl-CoA hydratase (EC 4.2.1.17); Delta(3)-Delta(2)-enoyl-CoA isomerase (EC 5.3.3.8). Genes: Ehhadh (GTO95_0007871, A0A8J7TD68)
  a (3S)-3-hydroxyacyl-CoA + NAD(+) = a 3-oxoacyl-CoA + NADH + H(+) [RHEA:22432]
  a 4-saturated-(3S)-3-hydroxyacyl-CoA = a (3E)-enoyl-CoA + H2O [RHEA:20724]
  a (3E)-enoyl-CoA = a 4-saturated (2E)-enoyl-CoA [RHEA:45228]
  a (3Z)-enoyl-CoA = a 4-saturated (2E)-enoyl-CoA [RHEA:45900]
  (3S)-hydroxyhexadecanoyl-CoA + NAD(+) = 3-oxohexadecanoyl-CoA + NADH + H(+) [RHEA:31159]
  (3S)-hydroxyhexanoyl-CoA = (2E)-hexenoyl-CoA + H2O [RHEA:30547]
  (3S)-hydroxydecanoyl-CoA = (2E)-decenoyl-CoA + H2O [RHEA:31191]
  (3S)-hydroxydecanoyl-CoA + NAD(+) = 3-oxodecanoyl-CoA + NADH + H(+) [RHEA:31187]
  (3E)-decenoyl-CoA = (2E)-decenoyl-CoA [RHEA:45752]
  (3E)-hexenoyl-CoA = (2E)-hexenoyl-CoA [RHEA:45736]
  (3S)-hydroxyhexadecanoyl-CoA = (2E)-hexadecenoyl-CoA + H2O [RHEA:31163]
  (3Z)-hexenoyl-CoA = (2E)-hexenoyl-CoA [RHEA:45748]
  (3E,5Z)-octadienoyl-CoA = (2E,5Z)-octadienoyl-CoA [RHEA:49932]
  (3E,5Z)-tetradecadienoyl-CoA = (2E,5Z)-tetradecadienoyl-CoA [RHEA:47464]
  (2S,3S)-3-hydroxy-2-methylbutanoyl-CoA = (2E)-2-methylbut-2-enoyl-CoA + H2O [RHEA:31119]
  (2E)-hexadecenedioyl-CoA + H2O = (3S)-hydroxyhexadecanedioyl-CoA [RHEA:40259]
  (3S)-hydroxyhexadecanedioyl-CoA + NAD(+) = 3-oxohexadecanedioyl-CoA + NADH + H(+) [RHEA:40267]

Pathway: fatty acid beta-oxidation (lipid metabolism) in Atractosteus spatula.
